A KEGG organism pathway
Organism: Lactococcus protaetiae (Prokaryotes > Bacteria > Bacilli > Lactococcus)
The steps and any description are KEGG's general ones. This genome's genes are matched to them by orthology.

## Reaction sequence 1 (genes listed for only part of it)
Step 1: 5-Phospho-alpha-D-ribose 1-diphosphate + L-Glutamine => 5-Phosphoribosylamine. Reaction R01072. No gene is listed for this step.
Step 2: 5-Phosphoribosylamine => 5'-Phosphoribosylglycinamide. ATP + 5-Phosphoribosylamine + Glycine <=> ADP + Orthophosphate + 5'-Phosphoribosylglycinamide (R04144, EC 6.3.4.13). Catalysed by phosphoribosylamine---glycine ligase: purD (FLP15_07310).
Step 3: 5'-Phosphoribosylglycinamide => 5'-Phosphoribosyl-N-formylglycinamide. 10-Formyltetrahydrofolate + 5'-Phosphoribosylglycinamide <=> Tetrahydrofolate + 5'-Phosphoribosyl-N-formylglycinamide (R04325, EC 2.1.2.2). Catalysed by phosphoribosylglycinamide formyltransferase 1: purN (FLP15_07235).
Step 4: 5'-Phosphoribosyl-N-formylglycinamide => 2-(Formamido)-N1-(5'-phosphoribosyl)acetamidine. ATP + 5'-Phosphoribosyl-N-formylglycinamide + L-Glutamine + H2O <=> ADP + Orthophosphate + 2-(Formamido)-N1-(5'-phosphoribosyl)acetamidine + L-Glutamate (R04463, EC 6.3.5.3). Catalysed by phosphoribosylformylglycinamidine synthase subunit PurS: purS (FLP15_07095); phosphoribosylformylglycinamidine synthase subunit PurQ / glutaminase: purQ (FLP15_07100); phosphoribosylformylglycinamidine synthase subunit PurL: purL (FLP15_07105).
Step 5: 2-(Formamido)-N1-(5'-phosphoribosyl)acetamidine => Aminoimidazole ribotide. ATP + 2-(Formamido)-N1-(5'-phosphoribosyl)acetamidine <=> ADP + Orthophosphate + Aminoimidazole ribotide (R04208, EC 6.3.3.1). Catalysed by phosphoribosylformylglycinamidine cyclo-ligase: FLP15_07230.
Step 6: Aminoimidazole ribotide => 5-Carboxyamino-1-(5-phospho-D-ribosyl)imidazole. ATP + Aminoimidazole ribotide + HCO3- <=> ADP + Orthophosphate + 5-Carboxyamino-1-(5-phospho-D-ribosyl)imidazole (R07404, EC 6.3.4.18). Catalysed by 5-(carboxyamino)imidazole ribonucleotide synthase: purK (FLP15_07335).
Step 7: 5-Carboxyamino-1-(5-phospho-D-ribosyl)imidazole <=> 1-(5-Phospho-D-ribosyl)-5-amino-4-imidazolecarboxylate (R07405, EC 5.4.99.18). Catalysed by 5-(carboxyamino)imidazole ribonucleotide mutase: purE (FLP15_07330).
Step 8: 1-(5-Phospho-D-ribosyl)-5-amino-4-imidazolecarboxylate <=> 1-(5'-Phosphoribosyl)-5-amino-4-(N-succinocarboxamide)-imidazole. ATP + 1-(5-Phospho-D-ribosyl)-5-amino-4-imidazolecarboxylate + L-Aspartate <=> ADP + Orthophosphate + 1-(5'-Phosphoribosyl)-5-amino-4-(N-succinocarboxamide)-imidazole (R04591, EC 6.3.2.6). Catalysed by phosphoribosylaminoimidazole-succinocarboxamide synthase: FLP15_07090.
Step 9: 1-(5'-Phosphoribosyl)-5-amino-4-(N-succinocarboxamide)-imidazole <=> 1-(5'-Phosphoribosyl)-5-amino-4-imidazolecarboxamide. Reaction R04559. No gene is listed for this step.
Step 10: 1-(5'-Phosphoribosyl)-5-amino-4-imidazolecarboxamide => 1-(5'-Phosphoribosyl)-5-formamido-4-imidazolecarboxamide. 10-Formyltetrahydrofolate + 1-(5'-Phosphoribosyl)-5-amino-4-imidazolecarboxamide <=> Tetrahydrofolate + 1-(5'-Phosphoribosyl)-5-formamido-4-imidazolecarboxamide (R04560, EC 2.1.2.3). Catalysed by phosphoribosylaminoimidazolecarboxamide formyltransferase / IMP cyclohydrolase: purH (FLP15_07250).
Step 11: 1-(5'-Phosphoribosyl)-5-formamido-4-imidazolecarboxamide <=> IMP. IMP + H2O <=> 1-(5'-Phosphoribosyl)-5-formamido-4-imidazolecarboxamide (R01127, EC 3.5.4.10). Catalysed by phosphoribosylaminoimidazolecarboxamide formyltransferase / IMP cyclohydrolase: purH.

## Reaction sequence 2 (genes listed for only part of it)
Step 1: IMP => Xanthosine 5'-phosphate. IMP + NAD+ + H2O <=> Xanthosine 5'-phosphate + NADH + H+ (R01130, EC 1.1.1.205). Catalysed by IMP dehydrogenase: guaB (FLP15_03985).
Step 2: Xanthosine 5'-phosphate => GMP. ATP + Xanthosine 5'-phosphate + Ammonia <=> AMP + Diphosphate + GMP (R01230, EC 6.3.5.2). Catalysed by GMP synthase (glutamine-hydrolysing): guaA (FLP15_07420). Alternatively: ATP + Xanthosine 5'-phosphate + L-Glutamine + H2O <=> AMP + Diphosphate + GMP + L-Glutamate (R01231, EC 6.3.5.2). Catalysed by GMP synthase (glutamine-hydrolysing): guaA.
Step 3: GMP <=> GDP. ATP + GMP <=> ADP + GDP (R00332, EC 2.7.4.8). Catalysed by guanylate kinase: FLP15_00045.
Step 4: GDP <=> GTP. Reaction R00330. No gene is listed for this step.

## Further reactions
* Adenosine => Inosine. Adenosine + H2O <=> Inosine + Ammonia (R01560, EC 3.5.4.4). Catalysed by adenosine deaminase: FLP15_04315.
* Inosine <=> Hypoxanthine. Inosine + Orthophosphate <=> Hypoxanthine + alpha-D-Ribose 1-phosphate (R01863, EC 2.4.2.1). Catalysed by purine-nucleoside phosphorylase: deoD (FLP15_10015).
* AMP <=> ADP. ATP + AMP <=> 2 ADP (R00127, EC 2.7.4.3). Catalysed by adenylate kinase: FLP15_01020.
* Guanosine <=> Guanine. Guanosine + Orthophosphate <=> Guanine + alpha-D-Ribose 1-phosphate (R02147, EC 2.4.2.1). Catalysed by purine-nucleoside phosphorylase: deoD.
* D-Ribose 5-phosphate => 5-Phospho-alpha-D-ribose 1-diphosphate. ATP + D-Ribose 5-phosphate <=> AMP + 5-Phospho-alpha-D-ribose 1-diphosphate (R01049, EC 2.7.6.1). Catalysed by ribose-phosphate pyrophosphokinase: FLP15_12395.
* 1-(5'-Phosphoribosyl)-5-amino-4-imidazolecarboxamide <=> 5-Amino-4-imidazolecarboxyamide. 1-(5'-Phosphoribosyl)-5-amino-4-imidazolecarboxamide + Diphosphate <=> 5-Amino-4-imidazolecarboxyamide + 5-Phospho-alpha-D-ribose 1-diphosphate (R04378, EC 2.4.2.7). Catalysed by adenine phosphoribosyltransferase: FLP15_06095.
* Hypoxanthine => IMP. IMP + Diphosphate <=> Hypoxanthine + 5-Phospho-alpha-D-ribose 1-diphosphate (R01132, EC 2.4.2.8). Catalysed by hypoxanthine phosphoribosyltransferase: hpt (FLP15_02585), hpt (FLP15_07245).
* Adenine <=> Deoxyadenosine. Deoxyadenosine + Orthophosphate <=> Adenine + 2-Deoxy-D-ribose 1-phosphate (R02557, EC 2.4.2.1). Catalysed by purine-nucleoside phosphorylase: deoD.
* dAMP <=> dADP. ATP + dAMP <=> ADP + dADP (R01547, EC 2.7.4.3). Catalysed by adenylate kinase: FLP15_01020.
* Deoxyadenosine => Deoxyinosine. Deoxyadenosine + H2O <=> Deoxyinosine + Ammonia (R02556, EC 3.5.4.4). Catalysed by adenosine deaminase: FLP15_04315.
* Deoxyinosine <=> Hypoxanthine. Deoxyinosine + Orthophosphate <=> Hypoxanthine + 2-Deoxy-D-ribose 1-phosphate (R02748, EC 2.4.2.1). Catalysed by purine-nucleoside phosphorylase: deoD.
* AMP <=> Adenine. AMP + Diphosphate <=> Adenine + 5-Phospho-alpha-D-ribose 1-diphosphate (R00190, EC 2.4.2.7). Catalysed by adenine phosphoribosyltransferase: FLP15_06095.
* Adenosine <=> Adenine. Adenosine + Orthophosphate <=> Adenine + alpha-D-Ribose 1-phosphate (R01561, EC 2.4.2.1). Catalysed by purine-nucleoside phosphorylase: deoD.
* Xanthine => Xanthosine 5'-phosphate. Xanthosine 5'-phosphate + Diphosphate <=> Xanthine + 5-Phospho-alpha-D-ribose 1-diphosphate (R02142, EC 2.4.2.22, 2.4.2.8). Catalysed by hypoxanthine phosphoribosyltransferase: hpt; xanthine phosphoribosyltransferase: FLP15_09040.
* Xanthosine <=> Xanthine. Xanthosine + Orthophosphate <=> Xanthine + alpha-D-Ribose 1-phosphate (R02297, EC 2.4.2.1). Catalysed by purine-nucleoside phosphorylase: deoD.
* Carbamoyl phosphate => HCO3- + Ammonia. ATP + Ammonia + HCO3- <=> ADP + Carbamoyl phosphate + H2O (R00150, EC 2.7.2.2). Catalysed by carbamate kinase: arcC (FLP15_00740).
* P1,P4-Bis(5'-adenosyl)tetraphosphate => ADP. P1,P4-Bis(5'-adenosyl)tetraphosphate + H2O <=> 2 ADP (R00125, EC 3.6.1.41). Catalysed by bis(5'-nucleosyl)-tetraphosphatase (symmetrical): FLP15_04040.
* ADP => dADP. dADP + Thioredoxin disulfide + H2O <=> Thioredoxin + ADP (R02017, EC 1.17.4.1). Catalysed by ribonucleoside-diphosphate reductase alpha chain: nrdE (FLP15_09600); ribonucleoside-diphosphate reductase beta chain: nrdF (FLP15_09605).
* ATP => dATP. ATP + Formate <=> dATP + CO2 + H2O (R11634, EC 1.1.98.6). Catalysed by ribonucleoside-triphosphate reductase (formate): nrdD (FLP15_04210).
* GMP => IMP. IMP + Ammonia + NADP+ <=> GMP + NADPH + H+ (R01134, EC 1.7.1.7). Catalysed by GMP reductase: FLP15_09135.
* Guanine => GMP. GMP + Diphosphate <=> Guanine + 5-Phospho-alpha-D-ribose 1-diphosphate (R01229, EC 2.4.2.22, 2.4.2.8). Catalysed by hypoxanthine phosphoribosyltransferase: hpt; xanthine phosphoribosyltransferase: FLP15_09040.
* GDP => dGDP. dGDP + Thioredoxin disulfide + H2O <=> GDP + Thioredoxin (R02019, EC 1.17.4.1). Catalysed by ribonucleoside-diphosphate reductase alpha chain: nrdE; ribonucleoside-diphosphate reductase beta chain: nrdF.
* dGTP => dGMP. dGTP + H2O <=> dGMP + Diphosphate (R01855, EC 3.6.1.-). Catalysed by XTP/dITP diphosphohydrolase: FLP15_09325.
* dGMP <=> dGDP. ATP + dGMP <=> ADP + dGDP (R02090, EC 2.7.4.8). Catalysed by guanylate kinase: FLP15_00045.
* dZMP => dZDP. dZMP + ATP <=> dZDP + ADP (R12852, EC 2.7.4.8). Catalysed by guanylate kinase: FLP15_00045.
* Deoxyguanosine <=> Guanine. Deoxyguanosine + Orthophosphate <=> Guanine + 2-Deoxy-D-ribose 1-phosphate (R01969, EC 2.4.2.1). Catalysed by purine-nucleoside phosphorylase: deoD.
* GTP => Guanosine 3'-diphosphate 5'-triphosphate. ATP + GTP <=> AMP + Guanosine 3'-diphosphate 5'-triphosphate (R00429, EC 2.7.6.5). Catalysed by GTP diphosphokinase / guanosine-3',5'-bis(diphosphate) 3'-diphosphatase: FLP15_02965; GTP pyrophosphokinase: FLP15_04680, FLP15_10485.
* Guanosine 3'-diphosphate 5'-triphosphate <=> Guanosine 3',5'-bis(diphosphate). Guanosine 3'-diphosphate 5'-triphosphate + H2O <=> Guanosine 3',5'-bis(diphosphate) + Orthophosphate (R03409, EC 3.6.1.11, 3.6.1.40). Catalysed by exopolyphosphatase / guanosine-5'-triphosphate,3'-diphosphate pyrophosphatase: FLP15_09640.
* Guanosine 3',5'-bis(diphosphate) <=> GDP. Guanosine 3',5'-bis(diphosphate) + H2O <=> GDP + Diphosphate (R00336, EC 3.1.7.2). Catalysed by GTP diphosphokinase / guanosine-3',5'-bis(diphosphate) 3'-diphosphatase: FLP15_02965.
* GTP => dGTP. GTP + Formate <=> dGTP + CO2 + H2O (R11633, EC 1.1.98.6). Catalysed by ribonucleoside-triphosphate reductase (formate): nrdD.
* ITP => IMP. ITP + H2O <=> IMP + Diphosphate (R00720, EC 3.6.1.66). Catalysed by XTP/dITP diphosphohydrolase: FLP15_09325.
* ADP-ribose => D-Ribose 5-phosphate. ADP-ribose + H2O <=> AMP + D-Ribose 5-phosphate (R01054, EC 3.6.1.13, 3.6.1.-). Catalysed by ADP-ribose diphosphatase: FLP15_12595.
* alpha-D-Ribose 1-phosphate <=> D-Ribose 5-phosphate (R01057, EC 5.4.2.7). Catalysed by phosphopentomutase: FLP15_10030.
* XTP => Xanthosine 5'-phosphate. XTP + H2O <=> Xanthosine 5'-phosphate + Diphosphate (R02720, EC 3.6.1.66). Catalysed by XTP/dITP diphosphohydrolase: FLP15_09325.
* dITP => 2'-Deoxyinosine 5'-phosphate. dITP + H2O <=> 2'-Deoxyinosine 5'-phosphate + Diphosphate (R03531, EC 3.6.1.66). Catalysed by XTP/dITP diphosphohydrolase: FLP15_09325.
* 2',3'-Cyclic AMP => 3'-AMP. 2',3'-Cyclic AMP + H2O <=> 3'-AMP (R03537, EC 3.1.4.16). Catalysed by 2',3'-cyclic-nucleotide 2'-phosphodiesterase / 3'-nucleotidase: FLP15_04415.
* 3'-AMP => Adenosine. 3'-AMP + H2O <=> Adenosine + Orthophosphate (R01562, EC 3.1.3.6). Catalysed by 2',3'-cyclic-nucleotide 2'-phosphodiesterase / 3'-nucleotidase: FLP15_04415.
* 2',3'-Cyclic GMP => Guanosine 3'-phosphate. 2',3'-Cyclic GMP + H2O <=> Guanosine 3'-phosphate (R05135, EC 3.1.4.16). Catalysed by 2',3'-cyclic-nucleotide 2'-phosphodiesterase / 3'-nucleotidase: FLP15_04415.
* Guanosine 3'-phosphate => Guanosine. Guanosine 3'-phosphate + H2O <=> Guanosine + Orthophosphate (R02148, EC 3.1.3.6). Catalysed by 2',3'-cyclic-nucleotide 2'-phosphodiesterase / 3'-nucleotidase: FLP15_04415.

The pathway described above: Purine metabolism - Lactococcus protaetiae
KEGG pathway lack00230
Class: Metabolism > Nucleotide metabolism

## Modules complete in this genome
* PRPP biosynthesis, ribose-5P => PRPP (M00005)
